Organism: Rattus norvegicus (translated from human by orthology)
Evidence: text mining, prediction, high-throughput screens or automatic expansion of pathway diagrams; not curated as such by hand

Text-mined or predicted regulation:
1. A6HB98 represses transcription of [this gene product] [GEREDB; PMID 11549291]
2. Cebpb (CCAAT/enhancer-binding protein beta) induces transcription of [this gene product] [ExTRI; PMID 18387357]
3. Cebpd (CCAAT/enhancer-binding protein delta) induces transcription of [this gene product] [ExTRI; PMID 18387357]
4. Gata4 (Transcription factor GATA-4) induces transcription of [this gene product] [ExTRI; PMID 18387357]
5. Nr1h4 induces transcription of [this gene product] [ExTRI, GEREDB; PMID 12761213]
6. Transcription factors without a cited paper, each regulates transcription of [this gene product]: A0A8I5ZMQ8, Egr1, Foxa1 [PAZAR, DoRothEA confidence D]; Hnf4a [ARACNe-GTEx, PAZAR, DoRothEA confidence D]

Target: Kng1
Identifier: A0A0G2KA54